AGORA2 Pelomonas saccharophila DSM 654: Pentose phosphate pathway
Organism: Pelomonas saccharophila DSM 654
19 reactions and 23 genes.
Reactions are grouped by the subsystem they have in other AGORA2 strains.

reaction | equation | compartment | EC | gene rule | PMID
Deoxyribokinase | ATP + 2-deoxy-D-ribose -> 2-deoxy-D-ribose 5-phosphate(2-) + ADP + H+ | cytoplasm | 2.7.1.15 | Pelomonas_saccharophila_DSM_654__.RAST.CDS.512 | -
2-Deoxy-D-ribose-5-phosphate acetaldehyde-lyase | 2-deoxy-D-ribose 5-phosphate(2-) <-> Acetaldehyde + Glyceraldehyde 3-phosphate | cytoplasm | 4.1.2.4 | Pelomonas_saccharophila_DSM_654__.RAST.CDS.406 | -
2-dehydro-3-deoxy-D-gluconate-6-phosphate | 2-Dehydro-3-deoxy-D-gluconate 6-phosphate <-> Glyceraldehyde 3-phosphate + Pyruvate | cytoplasm | 4.1.2.14 | Pelomonas_saccharophila_DSM_654__.RAST.CDS.3260 and Pelomonas_saccharophila_DSM_654__.RAST.CDS.3260 | -
Transaldolase | Glyceraldehyde 3-phosphate + Sedoheptulose 7-phosphate <-> D-Erythrose 4-phosphate + D-Fructose 6-phosphate | cytoplasm | 2.2.1.2 | Pelomonas_saccharophila_DSM_654__.RAST.CDS.4058 | -
Sedoheptulose 1,7-bisphosphate D-glyceraldehyde-3-phosphate-lyase | Sedoheptulose 1,7-bisphosphate <-> Dihydroxyacetone phosphate + D-Erythrose 4-phosphate | cytoplasm | 4.1.2.13 | Pelomonas_saccharophila_DSM_654__.RAST.CDS.3110 or Pelomonas_saccharophila_DSM_654__.RAST.CDS.2506 | -
Transketolase | D-Erythrose 4-phosphate + D-xylulose 5-phosphate(2-) <-> D-Fructose 6-phosphate + Glyceraldehyde 3-phosphate | cytoplasm | 2.2.1.1 | Pelomonas_saccharophila_DSM_654__.RAST.CDS.3113 or Pelomonas_saccharophila_DSM_654__.RAST.CDS.4179 | -
Transketolase | alpha-D-Ribose 5-phosphate + D-xylulose 5-phosphate(2-) <-> Glyceraldehyde 3-phosphate + Sedoheptulose 7-phosphate | cytoplasm | 2.2.1.1 | Pelomonas_saccharophila_DSM_654__.RAST.CDS.4179 or Pelomonas_saccharophila_DSM_654__.RAST.CDS.3113 | -
ATPSedoheptulose 7-phosphate 1-phosphotransferase | ATP + Sedoheptulose 7-phosphate -> ADP + H+ + Sedoheptulose 1,7-bisphosphate | cytoplasm | 2.7.1.11 | Pelomonas_saccharophila_DSM_654__.RAST.CDS.1735 | -
D-Glucono-1,5-lactone lactonohydrolase | Gluconolactone + H2O <-> D-gluconate + H+ | cytoplasm | 3.1.1.17 | Pelomonas_saccharophila_DSM_654__.RAST.CDS.2714 | -
gluconokinase | ATP + D-gluconate -> 6-Phospho-D-gluconate + ADP + H+ | cytoplasm | 2.7.1.12 | Pelomonas_saccharophila_DSM_654__.RAST.CDS.2305 | -
6-phosphogluconate dehydratase | 6-Phospho-D-gluconate -> 2-Dehydro-3-deoxy-D-gluconate 6-phosphate + H2O | cytoplasm | 4.2.1.12 | Pelomonas_saccharophila_DSM_654__.RAST.CDS.3259 | -
beta-D-Glucose-6-phosphateNADP+ 1-oxoreductase | beta-D-glucose 6-phosphate + NADP+ <-> 6-phospho-D-glucono-1,5-lactone + H+ + NADPH | cytoplasm | 1.1.1.49 | Pelomonas_saccharophila_DSM_654__.RAST.CDS.4057 | -
6-Phosphogluconolactonase | 6-phospho-D-glucono-1,5-lactone + H2O -> 6-Phospho-D-gluconate + H+ | cytoplasm | 3.1.1.31 | Pelomonas_saccharophila_DSM_654__.RAST.CDS.1397 | -
glucose 6-phosphate dehydrogenase | D-Glucose 6-phosphate + NADP+ -> 6-phospho-D-glucono-1,5-lactone + H+ + NADPH | cytoplasm | - | Pelomonas_saccharophila_DSM_654__.RAST.CDS.4057 | -
Ribokinase | ATP + D-ribose -> ADP + H+ + alpha-D-Ribose 5-phosphate | cytoplasm | 2.7.1.15 | Pelomonas_saccharophila_DSM_654__.RAST.CDS.512 | -
Phosphoribosylpyrophosphate Synthetase | ATP + alpha-D-Ribose 5-phosphate <-> AMP + H+ + 5-Phospho-alpha-D-ribose 1-diphosphate | cytoplasm | 2.7.6.1 | Pelomonas_saccharophila_DSM_654__.RAST.CDS.2963 or Pelomonas_saccharophila_DSM_654__.RAST.CDS.3024 | -
Ribose-5-Phosphate Isomerase | alpha-D-Ribose 5-phosphate <-> D-ribulose 5-phosphate(2-) | cytoplasm | 5.3.1.6 | Pelomonas_saccharophila_DSM_654__.RAST.CDS.432 | -
Ribulose 5-Phosphate 3-Epimerase | D-ribulose 5-phosphate(2-) <-> D-xylulose 5-phosphate(2-) | cytoplasm | 5.1.3.1 | Pelomonas_saccharophila_DSM_654__.RAST.CDS.3117 or Pelomonas_saccharophila_DSM_654__.RAST.CDS.2399 | -
Xylulokinase | ATP + D-xylulose -> ADP + H+ + D-xylulose 5-phosphate(2-) | cytoplasm | 2.7.1.17 | Pelomonas_saccharophila_DSM_654__.RAST.CDS.2849 or Pelomonas_saccharophila_DSM_654__.RAST.CDS.4847 or Pelomonas_saccharophila_DSM_654__.RAST.CDS.2594 or Pelomonas_saccharophila_DSM_654__.RAST.CDS.1465 | -